Folate Metabolism in Citreimonas salinaria DSM 26880
Subsystem of EMBL GEMs Citreimonas salinaria DSM 26880, a genome-scale metabolic model of Citreimonas salinaria DSM 26880. It holds 13 reactions and 12 genes.
The model file names no subsystems; reactions are grouped by the subsystem or pathway that their identifiers have in BiGG, VMH, KEGG or MetaCyc, so a group may be only a fragment of its pathway.

reaction | equation | compartment | EC | gene rule | PMID
GCALDD: Glycolaldehyde dehydrogenase | Glycolaldehyde + H2O + Nicotinamide adenine dinucleotide => Glycolate + 2 H+ + Nicotinamide adenine dinucleotide - reduced | cytosol | 1.2.1.21 | WP_089883907.1 or WP_089884293.1 | -
HPPK: 2-amino-4-hydroxy-6-hydroxymethyldihydropteridine diphosphokinase | ATP + 2 Amino 4 hydroxy 6 hydroxymethyl 7 8 dihydropteridine => AMP + H+ + 2 Amino 4 hydroxy 6 hydroxymethyl 7 8 dihydropteridine diphosphate | cytosol | - | WP_089877710.1 | -
FOLD3: Dihydropteroate synthase | 4-Aminobenzoate + 2 Amino 4 hydroxy 6 hydroxymethyl 7 8 dihydropteridine diphosphate => Dihydropteroate + Diphosphate | cytosol | 2.5.1.15 | WP_089877710.1 or WP_089883451.1 | -
MTHFD: Methylenetetrahydrofolate dehydrogenase (NADP) | 5,10-Methylenetetrahydrofolate + Nicotinamide adenine dinucleotide phosphate <=> 5,10-Methenyltetrahydrofolate + Nicotinamide adenine dinucleotide phosphate - reduced | cytosol | 1.5.1.5 | WP_089882790.1 | -
MTHFC: Methenyltetrahydrofolate cyclohydrolase | H2O + 5,10-Methenyltetrahydrofolate <=> 10-Formyltetrahydrofolate + H+ | cytosol | 3.5.4.9 | WP_089882788.1 or WP_089882790.1 | -
THFAT: Tetrahydrofolate aminomethyltransferase | H2O + 5,10-Methenyltetrahydrofolate => 5-Formyltetrahydrofolate + H+ | cytosol | 2.1.2.10 | WP_089881467.1 | -
FOMETRi: Aminomethyltransferase | 5-Formyltetrahydrofolate + H+ => H2O + 5,10-Methenyltetrahydrofolate | cytosol | 2.1.2.10 | WP_089877831.1 or WP_089878815.1 or WP_089883103.1 | -
FTHFCL: 5 formethyltetrahydrofolate cyclo ligase | 5-Formyltetrahydrofolate + ATP => ADP + 5,10-Methenyltetrahydrofolate + Phosphate | cytosol | 6.3.3.2 | WP_089878815.1 | -
GLUFT: 5-Formyltetrahydrofolate | 5-Formyltetrahydrofolate + L-Glutamate + H+ => 5,6,7,8-Tetrahydrofolate + N-Formyl-L-glutamate | cytosol | 2.1.2.5 | - | -
FTHFLi: Formate-tetrahydrofolate ligase | ATP + Formate + 5,6,7,8-Tetrahydrofolate => 10-Formyltetrahydrofolate + ADP + Phosphate | cytosol | 6.3.4.3 | WP_089882788.1 | -
MTHFD2i: Methylenetetrahydrofolate dehydrogenase  NAD | 5,10-Methylenetetrahydrofolate + Nicotinamide adenine dinucleotide => 5,10-Methenyltetrahydrofolate + Nicotinamide adenine dinucleotide - reduced | cytosol | 1.5.1.15 | WP_089881140.1 | -
MTHFR2: 5,10-methylenetetrahydrofolate reductase (NADH) | 2 H+ + 5,10-Methylenetetrahydrofolate + Nicotinamide adenine dinucleotide - reduced => 5-Methyltetrahydrofolate + Nicotinamide adenine dinucleotide | cytosol | 1.5.1.20 | WP_089883331.1 | -
MTHFR2_1: 5,10-methylenetetrahydrofolate reductase (NADH) | H+ + 5,10-Methylenetetrahydrofolate + Nicotinamide adenine dinucleotide - reduced => 5-Methyltetrahydrofolate + Nicotinamide adenine dinucleotide | cytosol | 1.5.1.20 | WP_089883331.1 | -

Genes: WP_089877710.1, WP_089883451.1, WP_089877831.1, WP_089878815.1, WP_089883103.1, WP_089882788.1, WP_089883907.1, WP_089884293.1, WP_089882790.1, WP_089881140.1, WP_089883331.1, WP_089881467.1